MapMan bin: Protein modification > lipidation > Cys-linked S-acylation
Species: Arabidopsis thaliana
Database: MapMan bin assignment (MapMan store resource 532)
Identifier: 18.3.3
Parent bin: Protein modification > lipidation
Child terms with annotated genes: Protein modification > lipidation > Cys-linked S-acylation > group-A protein S-acyltransferase activities (9); Protein modification > lipidation > Cys-linked S-acylation > group-B protein S-acyltransferase activities (6); Protein modification > lipidation > Cys-linked S-acylation > group-C protein S-acyltransferase activities (5); Protein modification > lipidation > Cys-linked S-acylation > protein S-acyltransferase (PAT10) (1); Protein modification > lipidation > Cys-linked S-acylation > protein S-acyltransferase (PAT17) (1); Protein modification > lipidation > Cys-linked S-acylation > protein S-acyltransferase (PAT23/24) (2); Protein modification > lipidation > Cys-linked S-acylation > acyl-protein thioesterase (APT) (7); Protein modification > lipidation > Cys-linked S-acylation > palmitoyl-protein thioesterase (PPT) (7)

Protein modification > lipidation > Cys-linked S-acylation > group-A protein S-acyltransferase activities (9):
- AT4G24630 (DHHC-type zinc finger family protein)
- AT2G40990 (DHHC-type zinc finger family protein)
- AT3G56920 (DHHC-type zinc finger family protein)
- AT5G05070 (DHHC-type zinc finger family protein)
- AT5G41060 (DHHC-type zinc finger family protein)
- AT3G56930 (DHHC-type zinc finger family protein)
- AT5G50020 (DHHC-type zinc finger family protein)
- AT3G26935 (DHHC-type zinc finger family protein)
- AT3G48760 (DHHC-type zinc finger family protein)

Protein modification > lipidation > Cys-linked S-acylation > group-B protein S-acyltransferase activities (6):
AT5G04270, AT3G09320, AT4G00840, AT3G18620, AT4G22750, AT3G60800

Protein modification > lipidation > Cys-linked S-acylation > group-C protein S-acyltransferase activities (5):
- AT1G69420 (DHHC-type zinc finger family protein)
- AT2G33640 (DHHC-type zinc finger family protein)
- AT3G22180 (DHHC-type zinc finger family protein)
- AT4G01730 (DHHC-type zinc finger family protein)
- AT4G15080 (DHHC-type zinc finger family protein)

Protein modification > lipidation > Cys-linked S-acylation > protein S-acyltransferase (PAT10) (1):
AT3G51390

Protein modification > lipidation > Cys-linked S-acylation > protein S-acyltransferase (PAT17) (1):
AT3G04970

Protein modification > lipidation > Cys-linked S-acylation > protein S-acyltransferase (PAT23/24) (2):
- TIP1 (Ankyrin repeat family protein with DHHC zinc finger domain-containing protein)
- AT2G14255 (Ankyrin repeat family protein with DHHC zinc finger domain-containing protein)

Protein modification > lipidation > Cys-linked S-acylation > acyl-protein thioesterase (APT) (7):
- AT1G51300 (alpha/beta-Hydrolases superfamily protein)
- AT1G47786 (alpha/beta-Hydrolases superfamily protein)
- AT1G52700 (alpha/beta-Hydrolases superfamily protein)
- AT1G47780 (alpha/beta-Hydrolases superfamily protein)
- AT3G15650 (alpha/beta-Hydrolases superfamily protein)
- AT1G52695 (alpha/beta-Hydrolases superfamily protein)
- AT5G20060 (alpha/beta-Hydrolases superfamily protein)

Protein modification > lipidation > Cys-linked S-acylation > palmitoyl-protein thioesterase (PPT) (7):
AT5G47340 AT4G17483 AT4G17480 AT3G60340 AT5G47350 AT4G17470 AT5G47330
